Pathway: Arginine and proline metabolism - Listeria welshimeri
KEGG pathway lwe00330
Organism: Listeria welshimeri (Prokaryotes > Bacteria > Bacilli > Listeria)
Projected from a reference pathway through KEGG orthologs, so not all of it need apply to this organism.
Class: Metabolism > Amino acid metabolism

Proline biosynthesis, glutamate => proline (module M00015, complete in this genome):
1) L-Glutamate => L-Glutamyl 5-phosphate. ATP + L-Glutamate <=> ADP + L-Glutamyl 5-phosphate (R00239, EC 2.7.2.11). Catalysed by glutamate 5-kinase: proB (lwe1279).
2) L-Glutamyl 5-phosphate => L-Glutamate 5-semialdehyde. L-Glutamate 5-semialdehyde + Orthophosphate + NADP+ <=> L-Glutamyl 5-phosphate + NADPH + H+ (R03313, EC 1.2.1.41). Catalysed by glutamate-5-semialdehyde dehydrogenase: proA (lwe1278).
3) L-Glutamate 5-semialdehyde <=> (S)-1-Pyrroline-5-carboxylate. L-Glutamate 5-semialdehyde <=> (S)-1-Pyrroline-5-carboxylate + H2O (R03314). Non-enzymatic.
4) (S)-1-Pyrroline-5-carboxylate <=> L-Proline. L-Proline + NADP+ <=> (S)-1-Pyrroline-5-carboxylate + NADPH + H+ (R01251, EC 1.5.1.2). Catalysed by pyrroline-5-carboxylate reductase: proC (lwe0344), lwe1403.

Further reactions:
(S)-1-Pyrroline-5-carboxylate <=> L-Proline. L-Proline + NAD+ <=> (S)-1-Pyrroline-5-carboxylate + NADH + H+ (R01248, EC 1.5.1.2). Catalysed by pyrroline-5-carboxylate reductase: proC, lwe1403.
4-Guanidinobutanamide => 4-Guanidinobutanoate. 4-Guanidinobutanamide + H2O <=> 4-Guanidinobutanoate + Ammonia (R03180, EC 3.5.1.4). Catalysed by amidase: lwe2553.
Putrescine => N-Acetylputrescine. Acetyl-CoA + Putrescine <=> CoA + N-Acetylputrescine (R01154, EC 2.3.1.57). Catalysed by diamine N-acetyltransferase: speG (lwe0009), lwe2347.
Creatinine <=> Creatine. Creatinine + H2O <=> Creatine (R01884, EC 3.5.2.10). Catalysed by creatinine amidohydrolase: lwe2596.
L-1-Pyrroline-3-hydroxy-5-carboxylate => Hydroxyproline. Hydroxyproline + NAD+ <=> L-1-Pyrroline-3-hydroxy-5-carboxylate + NADH + H+ (R03291, EC 1.5.1.2). Catalysed by pyrroline-5-carboxylate reductase: proC, lwe1403.
L-1-Pyrroline-3-hydroxy-5-carboxylate => Hydroxyproline. Hydroxyproline + NADP+ <=> L-1-Pyrroline-3-hydroxy-5-carboxylate + NADPH + H+ (R03293, EC 1.5.1.2). Catalysed by pyrroline-5-carboxylate reductase: proC, lwe1403.
L-erythro-4-Hydroxyglutamate => (4R)-4-Hydroxy-2-oxoglutarate. L-erythro-4-Hydroxyglutamate + 2-Oxoglutarate <=> (4R)-4-Hydroxy-2-oxoglutarate + L-Glutamate (R05052, EC 2.6.1.1). Catalysed by aspartate aminotransferase: aspB (lwe1916).
L-erythro-4-Hydroxyglutamate => (4R)-4-Hydroxy-2-oxoglutarate. D-Aspartate + (4R)-4-Hydroxy-2-oxoglutarate <=> Oxaloacetate + L-erythro-4-Hydroxyglutamate (R05053, EC 2.6.1.21). Catalysed by D-alanine transaminase: dat (lwe1635).

Modules complete in this genome:
Proline biosynthesis, glutamate => proline (M00015)
